7,8-dihydroneopterin triphosphate biosynthesis in Methylobacterium terrae

Class: Cofactor biosynthesis. Proteins placed by automatic annotation (unreviewed entries).

Sub-pathway: 7,8-dihydroneopterin triphosphate from GTP
Step 1 of 1: GTP cyclohydrolase I (EC 3.5.4.16). Genes: folE (DK419_23510, A0A2U8WRM6)
  GTP + H2O = 7,8-dihydroneopterin 3'-triphosphate + formate + H(+) [RHEA:17473]
